L-serine biosynthesis in Botryobasidium botryosum FD-172 SS1

Class: Amino-acid biosynthesis. Proteins placed by automatic annotation (unreviewed entries).

Sub-pathway: L-serine from 3-phospho-D-glycerate
Step 1 of 3: phosphoglycerate dehydrogenase (EC 1.1.1.95); 2-oxoglutarate reductase (EC 1.1.1.399). Genes: BOTBODRAFT_134167 (A0A067MB34)
  (2R)-3-phosphoglycerate + NAD(+) = 3-phosphooxypyruvate + NADH + H(+) [RHEA:12641]
  (R)-2-hydroxyglutarate + NAD(+) = 2-oxoglutarate + NADH + H(+) [RHEA:49612]
Step 2 of 3: phosphoserine transaminase (EC 2.6.1.52). Genes: BOTBODRAFT_51178 (A0A067MVL1)
  O-phospho-L-serine + 2-oxoglutarate = 3-phosphooxypyruvate + L-glutamate [RHEA:14329]
  4-(phosphooxy)-L-threonine + 2-oxoglutarate = (R)-3-hydroxy-2-oxo-4-phosphooxybutanoate + L-glutamate [RHEA:16573]
